S-adenosyl-L-methionine biosynthesis in Olsenella porci

Class: Amino-acid biosynthesis. Proteins placed by automatic annotation (unreviewed entries).

Sub-pathway: S-adenosyl-L-methionine from L-methionine
Step 1 of 1: methionine adenosyltransferase (EC 2.5.1.6). Genes: metK (FYJ68_08420, A0A6N7XT90)
  L-methionine + ATP + H2O = S-adenosyl-L-methionine + phosphate + diphosphate [RHEA:21080]
